Carbohydrate-active enzymes of one genome, by CAZy family (locus or protein name [GenBank protein]).
Glycoside Hydrolases (GH) in 41 proteins; GlycosylTransferases (GT) in 27 proteins; Polysaccharide Lyases (PL) in 1 proteins; Carbohydrate-Binding Modules (CBM) in 4 proteins

GH1
  WP3W18E01_15270 [BBQ77559.1]
  WP3W18E01_08120 [BBQ76844.1]
  WP3W18E01_23100 [BBQ78342.1]
  WP3W18E01_10480 [BBQ77080.1]
  WP3W18E01_12920 [BBQ77324.1]
GH2
  WP3W18E01_25040 (LacZ) [BBQ78536.1]
GH3
  WP3W18E01_30200 [BBQ79052.1]
GH4
  WP3W18E01_47640 [BBQ80796.1]
  WP3W18E01_00960 [BBQ76128.1]
GH5
  WP3W18E01_25640 [BBQ78596.1]
GH13
  WP3W18E01_17840 [BBQ77816.1]
  WP3W18E01_01860 (MalS) [BBQ76218.1]
GH20
  WP3W18E01_46230 [BBQ80655.1]
GH23
  WP3W18E01_19520 (EmtA) [BBQ77984.1]
  WP3W18E01_48210 [BBQ80853.1]
  WP3W18E01_12280 (MltF) [BBQ77260.1]
GH24
  WP3W18E01_17410 [BBQ77773.1]
  WP3W18E01_18190 [BBQ77851.1]
  WP3W18E01_24510 [BBQ78483.1]
GH31
  WP3W18E01_35410 [BBQ79573.1]
GH32
  WP3W18E01_38560 [BBQ79888.1]
GH37
  WP3W18E01_19610 (TreA) [BBQ77993.1]
GH42
  WP3W18E01_39860 [BBQ80018.1]
GH43
  WP3W18E01_42930 [BBQ80325.1]
GH43+CBM91
  WP3W18E01_45890 (YagH) [BBQ80621.1]
  WP3W18E01_45650 [BBQ80597.1]
GH53
  WP3W18E01_39870 [BBQ80019.1]
GH78
  WP3W18E01_27360 (Ram2) [BBQ78768.1]
GH88
  WP3W18E01_07180 [BBQ76750.1]
GH102
  WP3W18E01_09330 (MltA) [BBQ76965.1]
GH103
  WP3W18E01_10640 [BBQ77096.1]
GH105
  WP3W18E01_18560 [BBQ77888.1]
GH108
  WP3W18E01_31720 [BBQ79204.1]
GH127
  WP3W18E01_01680 [BBQ76200.1]
GH154
  WP3W18E01_07160 [BBQ76748.1]
GH186
  WP3W18E01_32810 (MdoG) [BBQ79313.1]
  WP3W18E01_28050 (MdoD) [BBQ78837.1]
GHnc
  WP3W18E01_29820 [BBQ79014.1]
  WP3W18E01_01870 [BBQ76219.1]
  WP3W18E01_32490 [BBQ79281.1]
GT2
  WP3W18E01_01320 [BBQ76164.1]
  WP3W18E01_32800 (MdoH) [BBQ79312.1]
  WP3W18E01_16160 (RgpB) [BBQ77648.1]
  WP3W18E01_02370 (BcsA) [BBQ76269.1]
  WP3W18E01_16340 (KfoC) [BBQ77666.1]
  WP3W18E01_02790 (ArnC) [BBQ76311.1]
  WP3W18E01_02240 [BBQ76256.1]
GT5
  WP3W18E01_03440 (GlgA) [BBQ76376.1]
GT9
  WP3W18E01_01410 [BBQ76173.1]
  WP3W18E01_31010 (WaaU) [BBQ79133.1]
  WP3W18E01_01370 [BBQ76169.1]
  WP3W18E01_01400 [BBQ76172.1]
GT26
  WP3W18E01_49580 (WecG) [BBQ80990.1]
GT30
  WP3W18E01_01310 [BBQ76163.1]
GT35
  WP3W18E01_03510 [BBQ76383.1]
GT51
  WP3W18E01_26250 (fragment) [BBQ78657.1]
  WP3W18E01_12640 [BBQ77296.1]
  WP3W18E01_05140 (MtgA) [BBQ76546.1]
GT73
  WP3W18E01_01390 [BBQ76171.1]
GT83
  WP3W18E01_02820 (ArnT) [BBQ76314.1]
GT111+GT8
  WP3W18E01_16300 (WbbM) [BBQ77662.1]
GT119
  WP3W18E01_43140 (FtsW) [BBQ80346.1]
  WP3W18E01_37010 [BBQ79733.1]
GT120
  WP3W18E01_49590 (WzyE) [BBQ80991.1]
GT121
  WP3W18E01_01380 [BBQ76170.1]
GT130
  WP3W18E01_16190 [BBQ77651.1]
PL9
  WP3W18E01_51040 [BBQ81136.1]
CBM34+GH13
  WP3W18E01_40740 [BBQ80106.1]
CBM50
  WP3W18E01_18740 [BBQ77906.1]

The entry described above is Klebsiella ornithinolytica WP3-W18-ESBL-01.